Organism: Eucalyptus grandis
Source: MapMan bin assignment (PLAZA 5.0)

Genes assigned to this bin (1):
- LOC104415303 (diacylglycerol O-acyltransferase 3)

MapMan bin: Lipid metabolism > glycerolipid biosynthesis > triacylglycerol > acyl-CoA:diacylglycerol acyltransferase activities > cytosolic acyl-CoA:diacylglycerol acyltransferase (DGAT3)
Identifier: 5.2.3.1.3
Parent bin: Lipid metabolism > glycerolipid biosynthesis > triacylglycerol > acyl-CoA:diacylglycerol acyltransferase activities
